Organism: Gomphillus americanus. Proteins placed by automatic annotation (unreviewed entries).

Sub-pathway: L-leucine from 3-methyl-2-oxobutanoate
Step 2 of 4: 3-isopropylmalate dehydratase (EC 4.2.1.33). Genes: GOMPHAMPRED_003771 (A0A8H3FPM6)
  (2R,3S)-3-isopropylmalate = (2S)-2-isopropylmalate [RHEA:32287]
Step 3 of 4: 3-isopropylmalate dehydrogenase (EC 1.1.1.85). Genes: LEU1 (GOMPHAMPRED_005850, A0A8H3IXM1)
  (2R,3S)-3-isopropylmalate + NAD(+) = 4-methyl-2-oxopentanoate + CO2 + NADH [RHEA:32271]

Pathway: L-leucine biosynthesis (amino-acid biosynthesis) in Gomphillus americanus.
